DNA replication in Mycoplasma putrefaciens KS1

Class: Genetic information processing. Proteins placed by automatic annotation (unreviewed entries).

Member: ribonucleoside-diphosphate reductase (EC 1.17.4.1). Genes: nrdE (MPUT_0666, A0A7U3ZT17), nrdF (MPUT_0664, A0A7U3ZT32)
  a 2'-deoxyribonucleoside 5'-diphosphate + [thioredoxin]-disulfide + H2O = a ribonucleoside 5'-diphosphate + [thioredoxin]-dithiol [RHEA:23252]
